Cyanoamino acid metabolism - Serratia quinivorans
KEGG pathway squ00460
Organism: Serratia quinivorans (Prokaryotes > Bacteria > Enterobacteria > Serratia)
Derived from the reference map by orthology, which does not show that the pathway is active here.
Only part of this genome's gene assignments is listed here.
Class: Metabolism > Metabolism of other amino acids

Reactions:
- L-Aspartate => L-Asparagine. ATP + L-Aspartate + Ammonia <=> AMP + Diphosphate + L-Asparagine (R00483, EC 6.3.1.1). Catalysed by aspartate--ammonia ligase: E4343_16295.
- L-Asparagine => L-Aspartate. L-Asparagine + H2O <=> L-Aspartate + Ammonia (R00485, EC 3.5.1.1). Catalysed by L-asparaginase: ansA (E4343_02455), ansB (E4343_07610); L-asparaginase / beta-aspartyl-peptidase: E4343_08395.
- 3-Cyano-L-alanine => gamma-Glutamyl-beta-cyanoalanine. 3-Cyano-L-alanine + L-Glutamate <=> gamma-Glutamyl-beta-cyanoalanine + H2O (R03970, EC 2.3.2.2). Catalysed by gamma-glutamyltranspeptidase / glutathione hydrolase: ggt (E4343_03805), ggt (E4343_11175).
- 3-Aminopropiononitrile => gamma-Glutamyl-beta-aminopropiononitrile. 3-Aminopropiononitrile + L-Glutamate <=> gamma-Glutamyl-beta-aminopropiononitrile + H2O (R03971, EC 2.3.2.2). Catalysed by gamma-glutamyltranspeptidase / glutathione hydrolase: ggt.
- Dhurrin => (S)-4-Hydroxymandelonitrile. Dhurrin + H2O <=> (S)-4-Hydroxymandelonitrile + beta-D-Glucose (R10035, EC 3.2.1.21). Catalysed by beta-glucosidase: bglX (E4343_09300).
- Glycine <=> L-Serine. 5,10-Methylenetetrahydrofolate + Glycine + H2O <=> Tetrahydrofolate + L-Serine (R00945, EC 2.1.2.1). Catalysed by glycine hydroxymethyltransferase: E4343_22545.
- Prunasin => Mandelonitrile. Prunasin + H2O <=> Mandelonitrile + D-Glucose (R02558, EC 3.2.1.21). Catalysed by beta-glucosidase: bglX.
- Amygdalin => Prunasin. Prunasin + D-Glucose <=> Amygdalin + H2O (R02985, EC 3.2.1.21). Catalysed by beta-glucosidase: bglX.
- Lotaustralin => (2R)-2-Hydroxy-2-methylbutanenitrile. Lotaustralin + H2O <=> (2R)-2-Hydroxy-2-methylbutanenitrile + beta-D-Glucose (R10039, EC 3.2.1.21). Catalysed by beta-glucosidase: bglX.
- Linamarin => Acetone cyanohydrin. Linamarin + H2O <=> Acetone cyanohydrin + beta-D-Glucose (R10040, EC 3.2.1.21). Catalysed by beta-glucosidase: bglX.
